Chromatin organisation > nucleosome remodeling > SWI/SNF chromatin remodeling complexes > core modules
Pisum sativum, MapMan bin assignment (PLAZA 5.0)

Identifier: 12.4.1.1
Parent bin: Chromatin organisation > nucleosome remodeling > SWI/SNF chromatin remodeling complexes
Child terms with annotated genes: Chromatin organisation > nucleosome remodeling > SWI/SNF chromatin remodeling complexes > core modules > ATPase component SYD/BRM/MINU (5); Chromatin organisation > nucleosome remodeling > SWI/SNF chromatin remodeling complexes > core modules > component SWI3 (5); Chromatin organisation > nucleosome remodeling > SWI/SNF chromatin remodeling complexes > core modules > component SWP73 (3); Chromatin organisation > nucleosome remodeling > SWI/SNF chromatin remodeling complexes > core modules > component ARP7 (1); Chromatin organisation > nucleosome remodeling > SWI/SNF chromatin remodeling complexes > core modules > component BSH (1)

Chromatin organisation > nucleosome remodeling > SWI/SNF chromatin remodeling complexes > core modules > ATPase component SYD/BRM/MINU (5):
- Psat3g107600
- Psat4g029520
- Psat4g211240
- Psat4g212400
- Psat6g209840

Chromatin organisation > nucleosome remodeling > SWI/SNF chromatin remodeling complexes > core modules > component SWI3 (5):
Psat2g065040 Psat5g008520 Psat5g052400 Psat5g086040 Psat7g141080

Chromatin organisation > nucleosome remodeling > SWI/SNF chromatin remodeling complexes > core modules > component SWP73 (3):
Psat0s2546g0080, Psat1g085720, Psat5g140600

Chromatin organisation > nucleosome remodeling > SWI/SNF chromatin remodeling complexes > core modules > component ARP7 (1):
Psat5g208920

Chromatin organisation > nucleosome remodeling > SWI/SNF chromatin remodeling complexes > core modules > component BSH (1):
- Psat4g020720
